Pfreii (Penicillium-GEMs): viridicatumtoxin biosynthesis
Organism: Penicillium freii
4 reactions and 5 genes.
The model file names no subsystems; reactions are grouped by the subsystem or pathway that their identifiers have in BiGG, VMH, KEGG or MetaCyc, so a group may be only a fragment of its pathway.

1. no name ENZRXN-23772 (RXN-16576)
   malonamate + CoA + ATP (ATP_CCO-CYTOSOL) => malonamoyl-CoA + diphosphate + AMP
   Genes: KUM58559.1

2. no name ENZRXN-23771 (RXN-16577)
   malonamoyl-CoA + 8 H+ (PROTON_CCO-CYTOSOL) + a holo-[acyl-carrier protein] + malonyl-CoA => 2 H2O + 4-(3-acetyl-2,5,7,10-tetrahydroxy-4-oxo-3-hydroanthracen-2-yl)-3-oxobutanamyl-[acp] + CO2 + CoA
   Genes: KUM66172.1

3. no name ENZRXN-23773 (RXN-16578)
   4-(3-acetyl-2,5,7,10-tetrahydroxy-4-oxo-3-hydroanthracen-2-yl)-3-oxobutanamyl-[acp] => 12a-deshydroxy-desmethylanthrotainin + H+ (PROTON_CCO-CYTOSOL) + a holo-[acyl-carrier protein]
   Genes: KUM64009.1

4. desmethyl-anthrotainine 5-hydroxylase (RXN-16580)
   NADPH + oxygen (OXYGEN-MOLECULE_CCO-CYTOSOL) + H+ (PROTON_CCO-CYTOSOL) + desmethylanthrotainin => 5-hydroxy-desmethylanthrotainin + NADP+ + H2O
   Genes: KUM58257.1 or KUM62993.1